Organism: Malassezia vespertilionis. Proteins placed by automatic annotation (unreviewed entries).

Other members. Genes: SPE2 (MVES_002291, A0A2N1JBS1)

Pathway: S-adenosylmethioninamine biosynthesis (amine and polyamine biosynthesis) in Malassezia vespertilionis.
